Responses to stimuli: biotic stimuli and stresses

Organism: Oryza sativa Indica Group
Source: Plant Reactome R-OSI-9612650; GO: response to stimulus (GO:0050896)

Inferred computationally, by protein orthology, from the curated rice pathway; names of forms and residue numbers follow that pathway's proteins.

Sub-pathways:
- Recognition of fungal and bacterial pathogens and immunity response

Members (sub-pathways included) (11): BGIOSGA000488, BGIOSGA002078, BGIOSGA011785, BGIOSGA012617, BGIOSGA018948, BGIOSGA022523, BGIOSGA026315, BGIOSGA029074, BGIOSGA030883, BGIOSGA035977, RBOHB